Organism: Mycolicibacterium agri. Proteins placed by automatic annotation (unreviewed entries).

Sub-pathway: 7,8-diaminononanoate from 8-amino-7-oxononanoate (SAM route)
Step 1 of 1: adenosylmethionine--8-amino-7-oxononanoate transaminase (EC 2.6.1.62). Genes: bioA (CQY20_18225, A0A2A7MYE5)
  (8S)-8-amino-7-oxononanoate + S-adenosyl-L-methionine = S-adenosyl-4-methylsulfanyl-2-oxobutanoate + (7R,8S)-7,8-diammoniononanoate [RHEA:16861]

Sub-pathway: biotin from 7,8-diaminononanoate
Step 1 of 2: dethiobiotin synthase (EC 6.3.3.3). Genes: bioD (CQY20_18235, A0A2A7MYF2)
  (7R,8S)-7,8-diammoniononanoate + CO2 + ATP = (4R,5S)-dethiobiotin + ADP + phosphate + 3 H(+) [RHEA:15805]
Step 2 of 2: biotin synthase (EC 2.8.1.6). Genes: bioB (CQY20_18260, A0A2A7MYG3)
  (4R,5S)-dethiobiotin + (sulfur carrier)-SH + 2 reduced [2Fe-2S]-[ferredoxin] + 2 S-adenosyl-L-methionine = (sulfur carrier)-H + biotin + 2 5'-deoxyadenosine + 2 L-methionine + 2 oxidized [2Fe-2S]-[ferredoxin] [RHEA:22060]

Pathway: biotin biosynthesis (cofactor biosynthesis) in Mycolicibacterium agri.
